Organism: Roseovarius litorisediminis. Proteins placed by automatic annotation (unreviewed entries).

Sub-pathway: GMP from guanine
Step 1 of 1: hypoxanthine phosphoribosyltransferase (EC 2.4.2.8); xanthine phosphoribosyltransferase (EC 2.4.2.22). Genes: gpt (PEL8287_00598, A0A1Y5RDD3)
  IMP + diphosphate = hypoxanthine + 5-phospho-alpha-D-ribose 1-diphosphate [RHEA:17973]
  GMP + diphosphate = guanine + 5-phospho-alpha-D-ribose 1-diphosphate [RHEA:25424]
  XMP + diphosphate = xanthine + 5-phospho-alpha-D-ribose 1-diphosphate [RHEA:10800]

Pathway: GMP biosynthesis via salvage pathway (purine metabolism) in Roseovarius litorisediminis.
